Malonyl-CoA biosynthesis in Roseovarius nubinhibens ISM

Class: Lipid metabolism. Proteins placed by automatic annotation (unreviewed entries).

Sub-pathway: malonyl-CoA from acetyl-CoA
Step 1 of 1: biotin carboxylase (EC 6.3.4.14). Genes: ISM_01280 (A3SHP8)
  N(6)-biotinyl-L-lysyl-[protein] + hydrogencarbonate + ATP = N(6)-carboxybiotinyl-L-lysyl-[protein] + ADP + phosphate + H(+) [RHEA:13501]
Step 1 of 1: acetyl-CoA carboxytransferase (EC 2.1.3.15). Genes: accA (ISM_07995, A3SLJ1), accD (ISM_08540, A3SLV0)
  N(6)-carboxybiotinyl-L-lysyl-[protein] + acetyl-CoA = N(6)-biotinyl-L-lysyl-[protein] + malonyl-CoA [RHEA:54728]
